Organism: Davidia involucrata
Source: MapMan bin assignment (PLAZA 5.0)

Genes assigned to this bin (2):
- Dinv09318
- Dinv43413

MapMan bin: Protein biosynthesis > ribosome biogenesis > large ribosomal subunit (LSU) > LSU processome > pre-60S ribosomal subunit nuclear assembly > assembly factor (NLE)
Identifier: 17.1.2.2.1.12
Parent bin: Protein biosynthesis > ribosome biogenesis > large ribosomal subunit (LSU) > LSU processome > pre-60S ribosomal subunit nuclear assembly
